One subsystem of EMBL GEMs Corynebacterium resistens DSM 45100, a genome-scale metabolic model of Corynebacterium resistens DSM 45100: 47 reactions and 23 genes.
The model file names no subsystems; reactions are grouped by the subsystem or pathway that their identifiers have in BiGG, VMH, KEGG or MetaCyc, so a group may be only a fragment of its pathway.

- D-Glyceraldehyde + H+ + Nicotinamide adenine dinucleotide - reduced ⇌ Glycerol + Nicotinamide adenine dinucleotide in the cytosol. Alcohol dehydrogenase (glycerol) (EC 1.1.1.72), no gene assigned.
- H2O + Nicotinamide adenine dinucleotide + Phenylacetaldehyde ⇌ 2 H+ + Nicotinamide adenine dinucleotide - reduced + Phenylacetic acid in the cytosol. Aldehyde dehydrogenase (phenylacetaldehyde, NAD) (EC 1.2.1.5), encoded by WP_013887428.1.
- H2O + Nicotinamide adenine dinucleotide phosphate + Propanal → 2 H+ + Nicotinamide adenine dinucleotide phosphate - reduced + Propionate (n-C3:0) in the cytosol. Aldehyde dehydrogenase (propanal, NADP), encoded by WP_013887691.1.
- ADP + Propanoyl phosphate ⇌ ATP + Propionate (n-C3:0) in the cytosol. Propionate kinase (EC 2.7.2.15), no gene assigned.
- Butanal + H2O + Nicotinamide adenine dinucleotide → Butyrate (n-C4:0) + 2 H+ + Nicotinamide adenine dinucleotide - reduced in the cytosol. Aldehyde dehydrogenase (butanal, NAD), encoded by WP_013887428.1.
- Butanal + H2O + Ferredoxin (oxidized form 4:2) ⇌ Butyrate (n-C4:0) + 3 H+ + Ferredoxin (reduced form 4:2) in the cytosol. Butyraldehyde:ferredoxin oxidoreductase, no gene assigned.
- 2-Oxobutanoate + Coenzyme A + Ferredoxin (oxidized form 4:2) ⇌ CO2 + H+ + Propanoyl-CoA + Ferredoxin (reduced form 4:2) in the cytosol. Pyruvate synthase, no gene assigned.
- 4-Methyl-2-oxopentanoate + Coenzyme A + Ferredoxin (oxidized form 4:2) ⇌ CO2 + H+ + Isovaleryl-CoA + Ferredoxin (reduced form 4:2) in the cytosol. 4-methyl-2-oxopentaoate dehydrogenase (ferredoxin), no gene assigned.
- Succinyl-CoA + 3-Methylbutanoic acid ⇌ Succinate + Isovaleryl-CoA in the cytosol. 3-oxoacid CoA-transferase (Succinyl-CoA: 3-methylbutanoate), no gene assigned.
- Propanoyl-CoA + Succinate → Propionate (n-C3:0) + Succinyl-CoA in the cytosol. Propanoyl-CoA: succinate CoA-transferase (EC 2.8.3.1), encoded by WP_013887496.1.
- Phosphate + Propanoyl-CoA → Coenzyme A + Propanoyl phosphate in the cytosol. Phosphate acetyltransferase (EC 2.3.1.8), encoded by WP_042379930.1.
- N-Acetyl-D-mannosamine + ATP → N-Acetyl-D-mannosamine 6-phosphate + ADP + H+ in the cytosol. N-acetyl-D-mannosamine kinase (EC 2.7.1.60), no gene assigned.
- N-Acetyl-D-mannosamine 6-phosphate ⇌ N-Acetyl-D-glucosamine 6-phosphate in the cytosol. N-acetylmannosamine 6-phosphate epimerase (EC 5.1.3.9), no gene assigned.
- N-Acetyl-D-glucosamine 6-phosphate + H2O → Acetate + D-Glucosamine 6-phosphate in the cytosol. N-acetylglucosamine-6-phosphate deacetylase (EC 3.5.1.25), no gene assigned.
- Cytidine + H2O → Cytosine + D-Ribose in the cytosol. Cytidine hydrolase (EC 3.2.2.8), encoded by WP_084767670.1.
- ATP + D-Ribose → ADP + H+ + Alpha-D-Ribose 5-phosphate in the cytosol. Ribokinase (EC 2.7.1.15), encoded by WP_084767579.1.
- 2,4-Dihydroxyhept-2-enedioate → Pyruvate + Succinic semialdehyde in the cytosol. 2,4-dihydroxyhept-2-ene-1,7-dioic acid aldolase (EC 4.1.2.52), no gene assigned.
- ATP + Deoxyribose → 2-Deoxy-D-ribose 5-phosphate + ADP + H+ in the cytosol. Deoxyribokinase (EC 2.7.1.15), encoded by WP_084767579.1.
- 2-Deoxy-D-ribose 5-phosphate → Acetaldehyde + Glyceraldehyde 3-phosphate in the cytosol. Deoxyribose-phosphate aldolase (EC 4.1.2.4), encoded by WP_042378765.1.
- Acetaldehyde + H2O + Nicotinamide adenine dinucleotide → Acetate + 2 H+ + Nicotinamide adenine dinucleotide - reduced in the cytosol. Aldehyde dehydrogenase (acetaldehyde, NAD) (EC 1.2.1.5), encoded by WP_013887428.1 or WP_013887691.1.
- Acetaldehyde + H2O + Nicotinamide adenine dinucleotide phosphate → Acetate + 2 H+ + Nicotinamide adenine dinucleotide phosphate - reduced in the cytosol. Aldehyde dehydrogenase (acetaldehyde, NADP) (EC 1.2.1.5), encoded by WP_013887691.1.
- Butanoyl-CoA + Flavin adenine dinucleotide oxidized + H2O + Nicotinamide adenine dinucleotide → Acetoacetyl-CoA + Flavin adenine dinucleotide reduced + H+ + Nicotinamide adenine dinucleotide - reduced in the cytosol. Fatty acid oxidation (Butanoyl-CoA ), no gene assigned.
- ATP + D-Galactose ⇌ ADP + Alpha-D-Galactose 1-phosphate + H+ in the cytosol. Galactokinase (EC 2.7.1.6), encoded by WP_013887587.1.
- ATP + D-Gluconate → 6-Phospho-D-gluconate + ADP + H+ in the cytosol. Gluconokinase (EC 2.7.1.12), encoded by WP_013887499.1.
- Hydroxypyruvate ⇌ 2-Hydroxy-3-oxopropanoate in the cytosol. Hydroxypyruvate isomerase (EC 5.3.1.22), encoded by WP_052297061.1.
- 2-Hydroxy-3-oxopropanoate + H+ + Nicotinamide adenine dinucleotide - reduced ⇌ (R)-Glycerate + Nicotinamide adenine dinucleotide in the cytosol. Tartronate semialdehyde reductase (EC 1.1.1.60), encoded by WP_013889488.1.
- H2O + Lactose → D-Galactose + D-Glucose in the periplasm. B-galactosidase (EC 3.2.1.23), no gene assigned.
- H2O + L-Lactaldehyde + Nicotinamide adenine dinucleotide → 2 H+ + L-Lactate + Nicotinamide adenine dinucleotide - reduced in the cytosol. Lactaldehyde dehydrogenase (EC 1.2.1.22), encoded by WP_013887428.1 or WP_013887691.1.
- H+ + L-Lactaldehyde + Nicotinamide adenine dinucleotide - reduced ⇌ (S)-Propane-1,2-diol + Nicotinamide adenine dinucleotide in the cytosol. Lacaldehyde reductase (S-propane-1,2-diol forming) (EC 1.1.1.77), encoded by WP_013887428.1.
- 2-Phosphoglycolate + H2O → Glycolate + Phosphate in the cytosol. Phosphoglycolate phosphatase (EC 3.1.3.18), encoded by WP_013888090.1.
- D-Mannose 1-phosphate ⇌ D-Mannose 6-phosphate in the cytosol. Phosphomannomutase (EC 5.4.2.8), encoded by WP_013887776.1 or WP_013889068.1 or WP_013889171.1.
- D-Mannose 6-phosphate ⇌ D-Fructose 6-phosphate in the cytosol. Mannose-6-phosphate isomerase (EC 5.3.1.8), encoded by WP_013889067.1.
- H2O + D-Mannose 6-phosphate → D-Mannose + Phosphate in the cytosol. Mannose 6-phosphate phosphatase, encoded by WP_013888332.1.
- ATP + D-Mannose → ADP + H+ + D-Mannose 6-phosphate in the cytosol. Hexokinase (D-mannose:ATP) (EC 2.7.1.7), no gene assigned.
- UDPglucose ⇌ UDPgalactose in the cytosol. UDPglucose 4-epimerase (EC 5.1.3.2), encoded by WP_013887984.1.
- H2O + Uridine → D-Ribose + Uracil in the cytosol. Uridine hydrolase (EC 3.2.2.3), encoded by WP_084767670.1.
- Maltose + Maltotriose → D-Glucose + Maltotetraose in the cytosol. Amylomaltase (maltotriose) (EC 2.4.1.25), encoded by WP_013888050.1.
- Maltose + Maltotetraose → D-Glucose + Maltopentaose in the cytosol. Amylomaltase (maltotetraose) (EC 2.4.1.25), encoded by WP_013888050.1.
- Maltose + Maltopentaose → D-Glucose + Maltohexaose in the cytosol. Amylomaltase (maltopentaose) (EC 2.4.1.25), encoded by WP_013888050.1.
- Maltose + Maltohexaose → D-Glucose + Maltoheptaose in the cytosol. Amylomaltase (maltohexaose) (EC 2.4.1.25), encoded by WP_013888050.1.
- Maltopentaose + Phosphate ⇌ D-Glucose 1-phosphate + Maltotetraose in the cytosol. Maltodextrin phosphorylase (maltopentaose) (EC 2.4.1.1), no gene assigned.
- D-Glucose 1-phosphate ⇌ D-Glucose 6-phosphate in the cytosol. Phosphoglucomutase (EC 5.4.2.5), encoded by WP_013887783.1.
- D-Glucose 6-phosphate + UDPglucose → H+ + Alpha,alpha'-Trehalose 6-phosphate + UDP in the cytosol. Alpha,alpha-trehalose-phosphate synthase (UDP-forming) (EC 2.4.1.15), encoded by WP_013887634.1.
- H2O + Alpha,alpha'-Trehalose 6-phosphate → D-Glucose 6-phosphate + D-Glucose in the cytosol. Trehalose-6-phosphate hydrolase (EC 3.2.1.93), encoded by WP_013888772.1.
- H2O + Alpha,alpha'-Trehalose 6-phosphate → Phosphate + Trehalose in the cytosol. Trehalose-phosphatase (EC 3.1.3.12), encoded by WP_013887632.1.
- Trehalose ⇌ Maltose in the cytosol. Maltose trehalose isomerase (EC 5.4.99.16), no gene assigned.
- H2O + Maltotetraose → D-Glucose + Maltotriose in the cytosol. Maltodextrin glucosidase (maltotetraose), no gene assigned.

Genes: WP_013887428.1, WP_013887691.1, WP_013888050.1, WP_084767670.1, WP_084767579.1, WP_042378765.1, WP_013887587.1, WP_013887499.1, WP_052297061.1, WP_013889067.1, WP_013888332.1, WP_013888090.1, WP_013887783.1, WP_013887776.1, WP_013889068.1, WP_013889171.1, WP_013887496.1, WP_042379930.1, WP_013888772.1, WP_013887632.1, WP_013887634.1, WP_013889488.1, WP_013887984.1

Subsystem: Alternate Carbon Metabolism